Organism: Mus musculus (translated from human by orthology)
Evidence: text mining, prediction, high-throughput screens or automatic expansion of pathway diagrams; not curated as such by hand

Text-mined or predicted regulation:
Cebpb (CCAAT/enhancer-binding protein beta) induces transcription of [this gene product] [ExTRI; PMID 22776069]
Transcription factors without a cited paper, each regulates transcription of [this gene product]: Batf [ENCODE-proximal]; Ctcf, Prdm14, Tal1 [PAZAR, DoRothEA confidence D]

Target: Cd200r1
Identifier: Q9ES57
Protein name: Cell surface glycoprotein CD200 receptor 1